Organism: Bacteroides fragilis NCTC 9343. Proteins placed by automatic annotation (unreviewed entries).

Other members. Genes: BF9343_3719 (Q5L8T3)

Pathway: Fe-Mo cofactor biosynthesis (cofactor biosynthesis) in Bacteroides fragilis NCTC 9343.
